# Tryptophan metabolism - Paracoccus pantotrophus
KEGG pathway ppan00380
Organism: Paracoccus pantotrophus (Prokaryotes > Bacteria > Alphaproteobacteria > Paracoccus)
Genes are placed on KEGG's reference pathway by orthology. The organism may not use every step.
Class: Metabolism > Amino acid metabolism

Reactions:
3-Hydroxy-L-kynurenine => 3-Hydroxyanthranilate. 3-Hydroxy-L-kynurenine + H2O <=> 3-Hydroxyanthranilate + L-Alanine (R02668, EC 3.7.1.3). Catalysed by kynureninase: kynU (ESD82_10615).
3-Hydroxyanthranilate => Cinnavalininate. 2 3-Hydroxyanthranilate + 4 Oxygen <=> Cinnavalininate + 2 Superoxide + 2 Hydrogen peroxide + 2 H+ (R02670, EC 1.11.1.21). Catalysed by catalase-peroxidase: katG (ESD82_11770).
Indole-3-acetaldehyde => Indole-3-acetate. Indole-3-acetaldehyde + NAD+ + H2O <=> Indole-3-acetate + NADH + H+ (R02678, EC 1.2.1.3). Catalysed by aldehyde dehydrogenase (NAD+): ESD82_01215, ESD82_04355, ESD82_06295, ESD82_07835, ESD82_10485.
(Indol-3-yl)acetamide => Indole-3-acetate. (Indol-3-yl)acetamide + H2O <=> Indole-3-acetate + Ammonia (R03096, EC 3.5.1.4). Catalysed by amidase: ESD82_10035.
L-Formylkynurenine => Formylanthranilate. L-Formylkynurenine + H2O <=> Formylanthranilate + L-Alanine (R03936, EC 3.7.1.3). Catalysed by kynureninase: kynU.
L-Kynurenine => Anthranilate. L-Kynurenine + H2O <=> Anthranilate + L-Alanine (R00987, EC 3.7.1.3). Catalysed by kynureninase: kynU.
2-Oxoadipate => Glutaryl-CoA. 2-Oxoadipate + CoA + NAD+ <=> Glutaryl-CoA + CO2 + NADH + H+ (R01933, EC 1.2.1.-). Catalysed by dihydrolipoyl dehydrogenase: lpdA (ESD82_07875), lpdA (ESD82_09360), lpdA (ESD82_12255), lpdA (ESD82_12555).
Glutaryl-CoA => Crotonoyl-CoA. Glutaryl-CoA + Electron-transferring flavoprotein <=> Crotonoyl-CoA + Reduced electron-transferring flavoprotein + CO2 (R02488, EC 1.3.8.6). Catalysed by glutaryl-CoA dehydrogenase: ESD82_02535, ESD82_07050.
Crotonoyl-CoA => (S)-3-Hydroxybutanoyl-CoA. (S)-3-Hydroxybutanoyl-CoA <=> Crotonoyl-CoA + H2O (R03026, EC 4.2.1.17). Catalysed by 3-hydroxyacyl-CoA dehydrogenase / enoyl-CoA hydratase / 3-hydroxybutyryl-CoA epimerase: ESD82_07335.
(S)-3-Hydroxybutanoyl-CoA => Acetoacetyl-CoA. (S)-3-Hydroxybutanoyl-CoA + NAD+ <=> Acetoacetyl-CoA + NADH + H+ (R01975, EC 1.1.1.35). Catalysed by 3-hydroxyacyl-CoA dehydrogenase / enoyl-CoA hydratase / 3-hydroxybutyryl-CoA epimerase: ESD82_07335.
Acetoacetyl-CoA => Acetyl-CoA. 2 Acetyl-CoA <=> CoA + Acetoacetyl-CoA (R00238, EC 2.3.1.9). Catalysed by acetyl-CoA C-acetyltransferase: ESD82_00115, ESD82_07330, ESD82_09930, ESD82_10370, ESD82_10765, ESD82_17305.
5-Hydroxyindoleacetaldehyde => 5-Hydroxyindoleacetate. 5-Hydroxyindoleacetaldehyde + NAD+ + H2O <=> 5-Hydroxyindoleacetate + H+ + NADH (R04903, EC 1.2.1.3). Catalysed by aldehyde dehydrogenase (NAD+): ESD82_01215, ESD82_04355, ESD82_06295, ESD82_07835, ESD82_10485.
